A KEGG organism pathway
Organism: Chitinibacter bivalviorum (Prokaryotes > Bacteria > Betaproteobacteria > Chitinibacter)
Genes are placed on KEGG's reference pathway by orthology. The organism may not use every step.

Reactions:
- UDP-alpha-D-galactose <=> UDP-glucose. UDP-glucose <=> UDP-alpha-D-galactose (R00291, EC 5.1.3.2). Catalysed by UDP-glucose 4-epimerase: galE (HQ393_16145).
- D-Tagatose 6-phosphate <=> D-Tagatose 1,6-bisphosphate. D-Tagatose 6-phosphate + ATP <=> D-Tagatose 1,6-bisphosphate + ADP (R03236, EC 2.7.1.11). Catalysed by ATP-dependent phosphofructokinase / diphosphate-dependent phosphofructokinase: HQ393_00810.
- Sucrose => D-Glucose + D-Fructose. Sucrose + H2O <=> D-Fructose + D-Glucose (R00801, EC 3.2.1.20). Catalysed by alpha-glucosidase: HQ393_08615.
- D-Glucose 1-phosphate <=> UDP-glucose. UTP + D-Glucose 1-phosphate <=> Diphosphate + UDP-glucose (R00289, EC 2.7.7.9). Catalysed by UTP--glucose-1-phosphate uridylyltransferase: galU (HQ393_03070).
- D-Glucose 1-phosphate <=> alpha-D-Glucose 6-phosphate (R00959, EC 5.4.2.2). Catalysed by phosphoglucomutase: HQ393_08600; phosphomannomutase / phosphoglucomutase: HQ393_13725.

This pathway is Galactose metabolism - Chitinibacter bivalviorum.
KEGG pathway chiz00052
Class: Metabolism > Carbohydrate metabolism
